AGORA2 Eubacterium cellulosolvens 6: Urea cycle
Organism: Eubacterium cellulosolvens 6
8 reactions and 8 genes.

1. N-acetylglutamate synthase (ACGS), EC 2.3.1.1
   Acetyl-CoA + L-glutamate → N-acetyl-L-glutamate(2-) + CoA + H+  (cytosol)
   Genes: 633697.3.1156_19_1.peg or 633697.3.1156_19_1.peg
   MetaNetX MNXR30582

2. Acetylornithine deacetylase, reversible (ACODAr), EC 3.5.1.14, 3.5.1.16
   N(2)-acetyl-L-ornithine + H2O ⇌ Acetate + Ornithine  (cytosol)
   Genes: 633697.3.1158_8.peg
   MetaNetX MNXR30607

3. L Citrulline N5 carbamoyldihydrolase (CITRH)
   L-citrulline + H2O + 2 H+ ⇌ CO2 + Ammonium + Ornithine  (cytosol)
   Genes: g.2673.peg.1590
   MetaNetX MNXR93673

4. ornithine carbamoyltransferase (OCBT), EC 2.1.3.3
   Carbamoyl phosphate + Ornithine ⇌ L-citrulline + H+ + phosphate  (cytosol)
   Genes: 633697.3.2577_21.peg
   MetaNetX MNXR51003

5. Ornithine Decarboxylase (ORNDC), EC 4.1.1.17
   H+ + Ornithine → CO2 + Putrescine  (cytosol)
   Genes: g.2673.peg.2478 or g.2673.peg.94
   Rhea 22967; KEGG R00670; MetaNetX MNXR102209

6. Spermidine Synthase (SPMS), EC 2.5.1.16
   S-Adenosylmethioninamine + Putrescine → 5-Methylthioadenosine + H+ + Spermidine  (cytosol)
   Genes: g.2673.peg.451
   KEGG R01920; MetaNetX MNXR95860

7. N-acetyl-g-glutamyl-phosphate reductase (AGPR), EC 1.2.1.38
   2-acetamido-5-oxopentanoate + NADP+ + phosphate ⇌ N-acetyl-L-gamma-glutamyl phosphate(3-) + H+ + NADPH  (cytosol)
   Genes: 633697.3.1157_5.peg
   MetaNetX MNXR571

8. L-Glutamate 5-Semialdehyde Dehydratase (Spontaneous) (G5SADs)
   L-Glutamate 5-semialdehyde → 1-Pyrroline-5-carboxylate + H2O + H+  (cytosol)
   Rhea 28237; KEGG R03314; MetaNetX MNXR99897